Phenylalanine, tyrosine and tryptophan biosynthesis - Helicobacter mustelae
KEGG pathway hms00400
Organism: Helicobacter mustelae (Prokaryotes > Bacteria > Campylobacterota > Helicobacter)
Derived from the reference map by orthology, which does not show that the pathway is active here.
Class: Metabolism > Amino acid metabolism

## Shikimate pathway, phosphoenolpyruvate + erythrose-4P => chorismate (module M00022, complete in this genome)
Step 1: Phosphoenolpyruvate + D-Erythrose 4-phosphate => 2-Dehydro-3-deoxy-D-arabino-heptonate 7-phosphate. Phosphoenolpyruvate + D-Erythrose 4-phosphate + H2O <=> 2-Dehydro-3-deoxy-D-arabino-heptonate 7-phosphate + Orthophosphate (R01826, EC 2.5.1.54). Catalysed by 3-deoxy-7-phosphoheptulonate synthase: HMU07260.
Step 2: 2-Dehydro-3-deoxy-D-arabino-heptonate 7-phosphate => 3-Dehydroquinate. 2-Dehydro-3-deoxy-D-arabino-heptonate 7-phosphate <=> 3-Dehydroquinate + Orthophosphate (R03083, EC 4.2.3.4). Catalysed by 3-dehydroquinate synthase: aroB (HMU05090).
Step 3: 3-Dehydroquinate <=> 3-Dehydroshikimate. 3-Dehydroquinate <=> 3-Dehydroshikimate + H2O (R03084, EC 4.2.1.10). Catalysed by 3-dehydroquinate dehydratase II: aroQ (HMU12840).
Step 4: 3-Dehydroshikimate <=> Shikimate. Shikimate + NADP+ <=> 3-Dehydroshikimate + NADPH + H+ (R02413, EC 1.1.1.25). Catalysed by shikimate dehydrogenase: aroE (HMU12570).
Step 5: Shikimate => Shikimate 3-phosphate. ATP + Shikimate <=> ADP + Shikimate 3-phosphate (R02412, EC 2.7.1.71). Catalysed by shikimate kinase: aroK (HMU01830).
Step 6: Shikimate 3-phosphate <=> 5-O-(1-Carboxyvinyl)-3-phosphoshikimate. Phosphoenolpyruvate + Shikimate 3-phosphate <=> Orthophosphate + 5-O-(1-Carboxyvinyl)-3-phosphoshikimate (R03460, EC 2.5.1.19). Catalysed by 3-phosphoshikimate 1-carboxyvinyltransferase: aroA (HMU00560).
Step 7: 5-O-(1-Carboxyvinyl)-3-phosphoshikimate => Chorismate. 5-O-(1-Carboxyvinyl)-3-phosphoshikimate <=> Chorismate + Orthophosphate (R01714, EC 4.2.3.5). Catalysed by chorismate synthase: aroC (HMU12740).

## Tryptophan biosynthesis, chorismate => tryptophan (module M00023, complete in this genome)
Step 1: Chorismate => Anthranilate. Chorismate + Ammonia <=> Anthranilate + Pyruvate + H2O (R00985, EC 4.1.3.27). Catalysed by anthranilate synthase component I: trpE (HMU04110); anthranilate synthase/phosphoribosyltransferase: trpD (HMU04100). Alternatively: Chorismate + L-Glutamine <=> Anthranilate + Pyruvate + L-Glutamate (R00986, EC 4.1.3.27). Catalysed by anthranilate synthase component I: trpE; anthranilate synthase/phosphoribosyltransferase: trpD.
Step 2: Anthranilate <=> N-(5-Phospho-D-ribosyl)anthranilate. N-(5-Phospho-D-ribosyl)anthranilate + Diphosphate <=> Anthranilate + 5-Phospho-alpha-D-ribose 1-diphosphate (R01073, EC 2.4.2.18). Catalysed by anthranilate synthase/phosphoribosyltransferase: trpD.
Step 3: N-(5-Phospho-D-ribosyl)anthranilate <=> 1-(2-Carboxyphenylamino)-1-deoxy-D-ribulose 5-phosphate (R03509, EC 5.3.1.24). Catalysed by indole-3-glycerol phosphate synthase / phosphoribosylanthranilate isomerase: HMU05770.
Step 4: 1-(2-Carboxyphenylamino)-1-deoxy-D-ribulose 5-phosphate <=> Indoleglycerol phosphate. 1-(2-Carboxyphenylamino)-1-deoxy-D-ribulose 5-phosphate <=> Indoleglycerol phosphate + CO2 + H2O (R03508, EC 4.1.1.48). Catalysed by indole-3-glycerol phosphate synthase / phosphoribosylanthranilate isomerase: HMU05770.
Step 5: Indoleglycerol phosphate <=> L-Tryptophan. L-Serine + Indoleglycerol phosphate <=> L-Tryptophan + D-Glyceraldehyde 3-phosphate + H2O (R02722, EC 4.2.1.20). Catalysed by tryptophan synthase alpha chain: trpA (HMU05750); tryptophan synthase beta chain: trpB (HMU05760).

## Tyrosine biosynthesis, chorismate => HPP => tyrosine (module M00025, partly present)
Step 1: Chorismate <=> Prephenate (R01715, EC 5.4.99.5). Catalysed by chorismate mutase / prephenate dehydratase: pheA (HMU13130).
Step 2: Prephenate <=> 3-(4-Hydroxyphenyl)pyruvate. Prephenate + NAD+ <=> 3-(4-Hydroxyphenyl)pyruvate + CO2 + NADH + H+ (R01728, EC 1.3.1.12). Catalysed by prephenate dehydrogenase: tyrA (HMU02860).
Step 3: 3-(4-Hydroxyphenyl)pyruvate <=> L-Tyrosine. L-Tyrosine + 2-Oxoglutarate <=> 3-(4-Hydroxyphenyl)pyruvate + L-Glutamate (R00734, EC 2.6.1.1, 2.6.1.9). Catalysed by aspartate aminotransferase: aspB (HMU07490); histidinol-phosphate aminotransferase: hisC (HMU11880).

## Further reactions
- Prephenate => Phenylpyruvate. Prephenate <=> Phenylpyruvate + H2O + CO2 (R01373, EC 4.2.1.51). Catalysed by chorismate mutase / prephenate dehydratase: pheA.
- Phenylpyruvate <=> L-Phenylalanine. L-Phenylalanine + 2-Oxoglutarate <=> Phenylpyruvate + L-Glutamate (R00694, EC 2.6.1.1, 2.6.1.9). Catalysed by aspartate aminotransferase: aspB; histidinol-phosphate aminotransferase: hisC.
- L-Arogenate => L-Phenylalanine. L-Arogenate <=> L-Phenylalanine + H2O + CO2 (R00691, EC 4.2.1.51). Catalysed by chorismate mutase / prephenate dehydratase: pheA.
- Indoleglycerol phosphate <=> Indole. Indoleglycerol phosphate <=> Indole + D-Glyceraldehyde 3-phosphate (R02340, EC 4.2.1.20). Catalysed by tryptophan synthase alpha chain: trpA; tryptophan synthase beta chain: trpB.
- Indole => L-Tryptophan. L-Serine + Indole <=> L-Tryptophan + H2O (R00674, EC 4.2.1.20). Catalysed by tryptophan synthase alpha chain: trpA; tryptophan synthase beta chain: trpB.

## Modules complete in this genome
- Shikimate pathway, phosphoenolpyruvate + erythrose-4P => chorismate (M00022)
- Tryptophan biosynthesis, chorismate => tryptophan (M00023)
